Pathway: RNA polymerase - Spirosoma linguale
KEGG pathway sli03020
Organism: Spirosoma linguale (Prokaryotes > Bacteria > Bacteroidota > Spirosoma)
Derived from the reference map by orthology, which does not show that the pathway is active here.
Class: Genetic Information Processing > Transcription

[Genes]
  Slin_4477: DNA-directed RNA polymerase, beta subunit [K03043; EC 2.7.7.6]
  Slin_4476: DNA-directed RNA polymerase, beta' subunit [K03046; EC 2.7.7.6]
  Slin_5760: DNA-directed RNA polymerase, alpha subunit [K03040; EC 2.7.7.6]
